Pathway: Flagellar assembly - Paenibacillus sophorae
KEGG pathway psop02040
Organism: Paenibacillus sophorae (Prokaryotes > Bacteria > Bacilli > Paenibacillus)
Derived from the reference map by orthology, which does not show that the pathway is active here.
Class: Cellular Processes > Cell motility

## Genes
  fliE (KP014_19885): flagellar hook-basal body complex protein FliE [K02408]
  fliF (KP014_19880): flagellar M-ring protein FliF [K02409]
  fliG (KP014_19875): flagellar motor switch protein FliG [K02410]
  KP014_19870: flagellar assembly protein FliH [K02411]
  fliI (KP014_19865): flagellar protein export ATPase FliI [K02412; EC 7.4.2.8]
  fliJ (KP014_19860): flagellar export protein FliJ [K02413]
  KP014_19850: flagellar hook-length control protein FliK [K02414]
  KP014_19825: flagellar basal body-associated FliL family protein [K02415]
  fliM (KP014_19820): flagellar motor switch protein FliM [K02416]
  fliY (KP014_19815): flagellar motor switch phosphatase FliY [K02417]
  KP014_19805: flagellar biosynthetic protein FliO [K02418]
  fliP (KP014_19800): flagellar type III secretion system pore protein FliP [K02419]
  fliQ (KP014_19795): flagellar biosynthesis protein FliQ [K02420]
  fliR (KP014_19790): flagellar type III secretion system protein FliR [K02421]
  flhA (KP014_19780): flagellar biosynthesis protein FlhA [K02400]
  flhB (KP014_19785): flagellar biosynthesis protein FlhB [K02401]
  flgB (KP014_19895): flagellar basal body rod protein FlgB [K02387]
  flgC (KP014_19890): flagellar basal body rod protein FlgC [K02388]
  KP014_19845: flagellar hook capping protein [K02389]
  KP014_19835: flagellar hook-basal body complex protein [K02390]
  KP014_01000: flagellar hook-basal body protein [K02391]
  KP014_00995: flagellar hook-basal body protein [K02392]
  flgK (KP014_00880): flagellar hook-associated protein FlgK [K02396]
  flgL (KP014_00875): flagellar hook-associated protein FlgL [K02397]
  KP014_00850: flagellin [K02406]
  fliD (KP014_00840): flagellar filament capping protein FliD [K02407]
  fliS (KP014_00835): flagellar export chaperone FliS [K02422]
  KP014_00615: flagellar motor protein [K02556]
  motA (KP014_03725): flagellar motor stator protein MotA [K02556]
  KP014_00620: OmpA family protein [K02557]
  motB (KP014_03720): flagellar motor protein MotB [K02557]
  flgM (KP014_00890): flagellar biosynthesis anti-sigma factor FlgM [K02398]
  KP014_02455: transporter substrate-binding domain-containing protein [K02424]
  KP014_06225: amino acid ABC transporter substrate-binding protein [K02424]
  rpoD (KP014_24205): RNA polymerase sigma factor RpoD [K03086]
  rpoN (KP014_12965): RNA polymerase factor sigma-54 [K03092]
  KP014_19735: FliA/WhiG family RNA polymerase sigma factor [K02405]
